Protoheme biosynthesis in Sulfurimonas gotlandica GD1

Class: Porphyrin-containing compound metabolism. Proteins placed by automatic annotation (unreviewed entries).

Sub-pathway: protoheme from protoporphyrin-IX
Step 1 of 1: protoporphyrin ferrochelatase (EC 4.98.1.1); coproporphyrin ferrochelatase (EC 4.99.1.9). Genes: hemH (SMGD1_0006, H1FRI0)
  heme b + 2 H(+) = protoporphyrin IX + Fe(2+) [RHEA:22584]
  Fe-coproporphyrin III + 2 H(+) = coproporphyrin III + Fe(2+) [RHEA:49572]
